One subsystem of 1755241.3 (emmamglass/ProbioticsAndWomensHealth), a genome-scale metabolic model of Anaerococcus nagyae: 3 reactions and 1 gene.
The model file names no subsystems; reactions are grouped by the subsystem or pathway that their identifiers have in BiGG, VMH, KEGG or MetaCyc, so a group may be only a fragment of its pathway.
The model names genes by KEGG entries, such as noa:BKM31_32915. These are probably homologs, not this organism's own genes.

1. (R)-Prunasin beta-D-glucohydrolase, EC 3.2.1.118
   H2O + (R)-Prunasin <=> Mandelonitrile + ALPHA-D-GLUCOSE  (cytosol)
   Genes: noa:BKM31_32915

2. amygdalin beta-glucosidase, EC 3.2.1.117
   (R)-Prunasin + ALPHA-D-GLUCOSE <=> (R)-Amygdalin + H2O  (cytosol)
   Genes: noa:BKM31_32915

3. rxn40387_c
   UDP-glucose + (R)-Prunasin <=> UDP + (R)-Amygdalin  (cytosol)

Subsystem: Cyanoamino acid metabolism